# Biosynthesis of siderophore group nonribosomal peptides - Arthrobacter oryzae
KEGG pathway aod01053
Organism: Arthrobacter oryzae (Prokaryotes > Bacteria > Actinomycetota > Arthrobacter)
Genes are placed on KEGG's reference pathway by orthology. The organism may not use every step.
Class: Metabolism > Metabolism of terpenoids and polyketides

## Reactions
- Chorismate <=> Isochorismate (R01717, EC 5.4.4.2). Catalysed by menaquinone-specific isochorismate synthase: Q8Z05_02520.
- 2,3-Dihydroxybenzoate => Enterochelin. 6 ATP + 3 2,3-Dihydroxybenzoate + 3 L-Serine <=> Enterochelin + 6 AMP + 6 Diphosphate (R07644, EC 6.3.2.14). Catalysed by 2,3-dihydroxybenzoate---[aryl-carrier protein] ligase: Q8Z05_16740.
- Isochorismate => Salicylate. Isochorismate <=> Salicylate + Pyruvate (R06602, EC 4.2.99.21). Catalysed by isochorismate pyruvate lyase: Q8Z05_19745.
